Organism: Labrys okinawensis. Proteins placed by automatic annotation (unreviewed entries).

Sub-pathway: phenylpyruvate from prephenate
Step 1 of 1: prephenate dehydratase (EC 4.2.1.51). Genes: C5L14_17190 (A0A2S9Q9H0)
  prephenate + H(+) = 3-phenylpyruvate + CO2 + H2O [RHEA:21648]

Pathway: L-phenylalanine biosynthesis (amino-acid biosynthesis) in Labrys okinawensis.
